Solute transport > channels > magnesium cation transporter (MMgT)
Setaria viridis, MapMan bin assignment (PLAZA 5.0)

Identifier: 24.3.13
Parent bin: Solute transport > channels

Genes assigned to this bin (1):
- LOC117846937 (membrane magnesium transporter)
